Histidine biosynthesis in Methanocella arvoryzae MRE50

Genome GCF_000063445.1 (Euryarchaeota); 10 of 11 orthologous groups present.

- PrsA, Phosphoribosylpyrophosphate synthetase (COG0462; EC 2.7.6.1): RCI_RS03885 (WP_197535234.1, 284 aa), RCI_RS08080 (WP_012035933.1, 298 aa)
  D-ribose 5-phosphate + ATP = 5-phospho-alpha-D-ribose 1-diphosphate + AMP + H(+)
- HisG, ATP phosphoribosyltransferase (COG0040; EC 2.4.2.17): RCI_RS11015 (WP_012036515.1, 285 aa)
  1-(5-phospho-beta-D-ribosyl)-ATP + diphosphate = 5-phospho-alpha-D-ribose 1-diphosphate + ATP
- HisI2, Phosphoribosyl-ATP pyrophosphohydrolase (COG0140; EC 3.6.1.31): RCI_RS02810 (WP_012034866.1, 95 aa)
  1-(5-phospho-beta-D-ribosyl)-ATP + H2O = 1-(5-phospho-beta-D-ribosyl)-5'-AMP + diphosphate + H(+)
- HisI1, Phosphoribosyl-AMP cyclohydrolase (COG0139; EC 3.5.4.19): RCI_RS13210 (WP_012036954.1, 119 aa)
  1-(5-phospho-beta-D-ribosyl)-5'-AMP + H2O = 1-(5-phospho-beta-D-ribosyl)-5-[(5-phospho-beta-D-ribosylamino)methylideneamino]imidazole-4-carboxamide
- HisA, Phosphoribosylformimino-5-aminoimidazole carboxamide ribonucleotide (ProFAR) isomerase (COG0106; EC 5.3.1.16): RCI_RS00865 (WP_012034491.1, 240 aa)
  1-(5-phospho-beta-D-ribosyl)-5-[(5-phospho-beta-D-ribosylamino)methylideneamino]imidazole-4-carboxamide = 5-[(5-phospho-1-deoxy-D-ribulos-1-ylimino)methylamino]-1-(5-phospho-beta-D-ribosyl)imidazole-4-carboxamide
- HisF, Imidazole glycerol-phosphate, synthase subunit (COG0107; EC 4.3.2.10): RCI_RS05405 (WP_012035389.1, 273 aa), RCI_RS05830 (WP_012035476.1, 272 aa)
  5-[(5-phospho-1-deoxy-D-ribulos-1-ylimino)methylamino]-1-(5-phospho-beta-D-ribosyl)imidazole-4-carboxamide + L-glutamine = D-erythro-1-(imidazol-4-yl)glycerol 3-phosphate + 5-amino-1-(5-phospho-beta-D-ribosyl)imidazole-4-carboxamide + L-glutamate + H(+)
- HisH, Imidazole glycerol-phosphate synthase, glutamine amidotransferase subunit (COG0118; EC 4.3.2.10): RCI_RS05625 (WP_012035433.1, 199 aa), RCI_RS05835 (WP_012035477.1, 202 aa)
  5-[(5-phospho-1-deoxy-D-ribulos-1-ylimino)methylamino]-1-(5-phospho-beta-D-ribosyl)imidazole-4-carboxamide + L-glutamine = D-erythro-1-(imidazol-4-yl)glycerol 3-phosphate + 5-amino-1-(5-phospho-beta-D-ribosyl)imidazole-4-carboxamide + L-glutamate + H(+)
- HisB2, Imidazole glycerol-phosphate dehydratase (COG0131; EC 4.2.1.19): RCI_RS00860 (WP_012034490.1, 192 aa)
  D-erythro-1-(imidazol-4-yl)glycerol 3-phosphate = 3-(imidazol-4-yl)-2-oxopropyl phosphate + H2O
- HIS2, Histidinol phosphatase, PHP family (COG1387; EC 3.1.3.15): RCI_RS04365 (WP_231844939.1, 221 aa), RCI_RS05115 (WP_012035332.1, 218 aa), RCI_RS08650 (WP_231844811.1, 636 aa)
  L-histidinol phosphate + H2O = L-histidinol + phosphate
- HisD, Histidinol dehydrogenase (COG0141; EC 1.1.1.23): RCI_RS13130 (WP_012036937.1, 421 aa)
  L-histidinol + 2 NAD(+) + H2O = L-histidine + 2 NADH + 3 H(+)
Not found in this genome: HisB1/GmhB (COG0241)
